Organism: Medicago truncatula
Source: MapMan bin assignment (PLAZA 5.0)

Genes assigned to this bin (1):
- Medtr5g095530

MapMan bin: Protein translocation > mitochondrion > inner mitochondrion membrane TIM translocation system > phosphatase component Tim50
Identifier: 23.2.3.7
Parent bin: Protein translocation > mitochondrion > inner mitochondrion membrane TIM translocation system
